Tetrahydrobiopterin biosynthesis in Sciurus vulgaris

Class: Cofactor biosynthesis. Proteins placed by automatic annotation (unreviewed entries).

Sub-pathway: tetrahydrobiopterin from 7,8-dihydroneopterin triphosphate
Step 1 of 3: 6-pyruvoyltetrahydropterin synthase (EC 4.2.3.12). Genes: PTS (A0A8D2JNB8)
  7,8-dihydroneopterin 3'-triphosphate = 6-pyruvoyl-5,6,7,8-tetrahydropterin + triphosphate + H(+) [RHEA:22048]

Not placed at a step:
Other members. Genes: PTS (A0A8D2DBL3)
